A KEGG organism pathway
Organism: Ruegeria conchae (Prokaryotes > Bacteria > Alphaproteobacteria > Ruegeria)
The steps and any description are KEGG's general ones. This genome's genes are matched to them by orthology.

[Interactions and regulation (reference wiring, genes placed by orthology)]
  K3740_08985 [crp] induces expression of K3740_21435 [zur].

[Genes]
  hfq (K3740_09480): RNA chaperone Hfq [K03666]
  trpE (K3740_09160): anthranilate synthase component I [K01657; EC 4.1.3.27]
  K3740_09170: aminodeoxychorismate/anthranilate synthase component II [K01658; EC 4.1.3.27]
  K3740_08575: 3-deoxy-7-phosphoheptulonate synthase class II [K01626; EC 2.5.1.54]
  K3740_01550: autoinducer synthase [K20249; EC 2.3.1.184]
  K3740_05410: extracellular solute-binding protein [K02055]
  K3740_05400: ABC transporter permease [K02053]
  K3740_05405: ABC transporter permease [K02054]
  K3740_05415: ABC transporter ATP-binding protein [K02052]
  K3740_02175: substrate-binding protein [K01999]
  K3740_03190: ABC transporter substrate-binding protein [K01999]
  K3740_05055: ABC transporter substrate-binding protein [K01999]
  K3740_08240: ABC transporter substrate-binding protein [K01999]
  K3740_08595: ABC transporter substrate-binding protein [K01999]
  K3740_18500: ABC transporter substrate-binding protein [K01999]
  K3740_02180: branched-chain amino acid ABC transporter permease [K01997]
  K3740_03200: branched-chain amino acid ABC transporter permease [K01997]
  K3740_05060: branched-chain amino acid ABC transporter permease [K01997]
  K3740_08265: branched-chain amino acid ABC transporter permease [K01997]
  K3740_08610: branched-chain amino acid ABC transporter permease [K01997]
  K3740_18485: branched-chain amino acid ABC transporter permease [K01997]
  K3740_03205: branched-chain amino acid ABC transporter permease [K01998]
  K3740_05065: branched-chain amino acid ABC transporter permease [K01998]
  K3740_08260: branched-chain amino acid ABC transporter permease [K01998]
  K3740_08615: branched-chain amino acid ABC transporter permease [K01998]
  K3740_18495: branched-chain amino acid ABC transporter permease [K01998]
  K3740_02190: ABC transporter ATP-binding protein [K01995]
  K3740_03185: ABC transporter ATP-binding protein [K01995]
  K3740_05070: ABC transporter ATP-binding protein [K01995]
  K3740_08255: ABC transporter ATP-binding protein [K01995]
  K3740_08600: ABC transporter ATP-binding protein [K01995]
  K3740_18480: ABC transporter ATP-binding protein [K01995]
  K3740_02195: ABC transporter ATP-binding protein [K01996]
  K3740_03195: ABC transporter ATP-binding protein [K01996]
  K3740_05075: ABC transporter ATP-binding protein [K01996]
  K3740_08250: ABC transporter ATP-binding protein [K01996]
  K3740_08605: ABC transporter ATP-binding protein [K01996]
  K3740_18505: ABC transporter ATP-binding protein [K01996]
  K3740_17345: N-acyl homoserine lactonase family protein [K13075; EC 3.1.1.81]
  K3740_08245: long-chain fatty acid--CoA ligase [K01897; EC 6.2.1.3]
  K3740_18475: AMP-binding protein [K01897; EC 6.2.1.3]
  K3740_08985: Crp/Fnr family transcriptional regulator [K10914]
  K3740_21435: transcriptional repressor [K09823]
  ribA (K3740_15880): GTP cyclohydrolase II [K01497; EC 3.5.4.25]
  ribD (K3740_10990): bifunctional diaminohydroxyphosphoribosylaminopyrimidine deaminase/5-amino-6-(5-phosphoribosylamino)uracil reductase RibD [K11752; EC 3.5.4.26, 1.1.1.193]
  K3740_11215: DMT family transporter [K09936]
  K3740_22250: peptide ABC transporter substrate-binding protein [K15580]
  oppB (K3740_22255): oligopeptide ABC transporter permease OppB [K15581]
  K3740_22260: ABC transporter permease subunit [K15582]
  K3740_00835: ABC transporter substrate-binding protein [K02035]
  K3740_07325: ABC transporter substrate-binding protein [K02035]
  K3740_09400: extracellular solute-binding protein [K02035]
  K3740_11610: ABC transporter substrate-binding protein [K02035]
  K3740_12125: peptide ABC transporter substrate-binding protein [K02035]
  K3740_14685: ABC transporter substrate-binding protein [K02035]
  K3740_16935: ABC transporter substrate-binding protein [K02035]
  K3740_19690: ABC transporter substrate-binding protein [K02035]
  K3740_22065: ABC transporter substrate-binding protein [K02035]
  K3740_22070: ABC transporter substrate-binding protein [K02035]
  K3740_00840: ABC transporter permease [K02033]
  K3740_07320: ABC transporter permease [K02033]
  K3740_11615: ABC transporter permease [K02033]
  K3740_12130: ABC transporter permease [K02033]
  K3740_14690: ABC transporter permease [K02033]
  K3740_16925: ABC transporter permease [K02033]
  K3740_19685: ABC transporter permease [K02033]
  K3740_22080: ABC transporter permease [K02033]
  K3740_00845: ABC transporter permease [K02034]
  K3740_07315: ABC transporter permease [K02034]
  K3740_11620: ABC transporter permease [K02034]
  K3740_12135: ABC transporter permease [K02034]
  K3740_14695: ABC transporter permease [K02034]
  K3740_16920: ABC transporter permease [K02034]
  K3740_19680: ABC transporter permease [K02034]
  K3740_22085: ABC transporter permease [K02034]
  K3740_00850: ABC transporter ATP-binding protein [K02031]
  K3740_07310: ABC transporter ATP-binding protein [K02031]
  K3740_11625: ABC transporter ATP-binding protein [K02031]
  K3740_12120: ABC transporter ATP-binding protein [K02031]
  K3740_14680: ABC transporter ATP-binding protein [K02031]
  K3740_16915: dipeptide ABC transporter ATP-binding protein [K02031]
  K3740_19675: ABC transporter ATP-binding protein [K02031]
  K3740_22090: ABC transporter ATP-binding protein [K02031]
  K3740_22265: ABC transporter ATP-binding protein [K02031]
  K3740_00855: ABC transporter ATP-binding protein [K02032]
  K3740_19670: ATP-binding cassette domain-containing protein [K02032]
  yidC (K3740_02645): membrane protein insertase YidC [K03217]
  secE (K3740_15430): preprotein translocase subunit SecE [K03073]
  secG (K3740_06270): preprotein translocase subunit SecG [K03075]
  secY (K3740_02540): preprotein translocase subunit SecY [K03076]
  yajC (K3740_10770): preprotein translocase subunit YajC [K03210]
  secA (K3740_18450): preprotein translocase subunit SecA [K03070; EC 7.4.2.8]
  ftsY (K3740_06385): signal recognition particle-docking protein FtsY [K03110]
  secB (K3740_18195): protein-export chaperone SecB [K03071]
  ffh (K3740_03805): signal recognition particle protein [K03106; EC 3.6.5.4]

This pathway is Quorum sensing - Ruegeria conchae.
KEGG pathway rcon02024
Class: Cellular Processes > Cellular community - prokaryotes
